# RNA biosynthesis > RNA polymerase II-dependent transcription > transcription co-activation > TFIId complex > component SPT3/TAF13

Organism: Triticum aestivum
Source: MapMan bin assignment (PLAZA 5.0)

Genes assigned to this bin (5):
- TraesCS1B03G0351800
- LOC123120356 (transcription initiation factor TFIID subunit 13)
- LOC123039228 (transcription initiation factor TFIID subunit 13)
- LOC123103185 (transcription initiation factor TFIID subunit 13)
- LOC123180620 (transcription initiation factor TFIID subunit 13)

Identifier: 15.3.4.2.8
Parent bin: RNA biosynthesis > RNA polymerase II-dependent transcription > transcription co-activation > TFIId complex
